Organism: Gossypium hirsutum
Source: MapMan bin assignment (PLAZA 5.0)

Genes assigned to this bin (2):
- Gohir.A08G098000
- Gohir.D08G109600

MapMan bin: Cell cycle organisation > organelle division > plastid division > FtsZ ring placement > assembly factor (MinD)
Identifier: 13.6.1.2.1
Parent bin: Cell cycle organisation > organelle division > plastid division > FtsZ ring placement
